Dimethylallyl diphosphate biosynthesis in Candidatus Phaeomarinibacter ectocarpi

Class: Isoprenoid biosynthesis. Proteins placed by automatic annotation (unreviewed entries).

Sub-pathway: dimethylallyl diphosphate from (2E)-4-hydroxy-3-methylbutenyl diphosphate
Step 1 of 1: 4-hydroxy-3-methylbut-2-enyl diphosphate reductase (EC 1.17.7.4). Genes: ispH (BN1012_Phect99, X5M5Z3), ispH (BN1012_Phect2230, X5M9V4)
  dimethylallyl diphosphate + 2 oxidized [2Fe-2S]-[ferredoxin] + H2O = (2E)-4-hydroxy-3-methylbut-2-enyl diphosphate + 2 reduced [2Fe-2S]-[ferredoxin] + 2 H(+) [RHEA:24825]
  isopentenyl diphosphate + 2 oxidized [2Fe-2S]-[ferredoxin] + H2O = (2E)-4-hydroxy-3-methylbut-2-enyl diphosphate + 2 reduced [2Fe-2S]-[ferredoxin] + 2 H(+) [RHEA:24488]
